Nucleotide Salvage Pathway in Sphingomonas phyllosphaerae FA2
Subsystem of EMBL GEMs Sphingomonas phyllosphaerae FA2, a genome-scale metabolic model of Sphingomonas phyllosphaerae FA2. It holds 59 reactions and 38 genes.
The model file names no subsystems; reactions are grouped by the subsystem or pathway that their identifiers have in BiGG, VMH, KEGG or MetaCyc, so a group may be only a fragment of its pathway.

reaction | equation | compartment | EC | gene rule | PMID
ADK1: Adenylate kinase | AMP + ATP <=> 2 ADP | cytosol | 2.7.4.3 | WP_028966603.1 | -
ADK3: Adentylate kinase (GTP) | AMP + GTP <=> ADP + GDP | cytosol | 2.7.4.4 | WP_028966603.1 | -
ADNCYC: Adenylate cyclase | ATP => CAMP + Diphosphate | cytosol | 4.6.1.1 | - | -
PDE1: 3',5'-cyclic-nucleotide phosphodiesterase | CAMP + H2O => AMP + H+ | cytosol | 3.1.4.53 | WP_037488854.1 or WP_081668702.1 | -
ADNK1: Adenosine kinase | Adenosine + ATP => ADP + AMP + H+ | cytosol | 2.7.1.74 | WP_028965585.1 or WP_028966603.1 | -
AMPN: AMP nucleosidase | AMP + H2O => Adenine + Alpha-D-Ribose 5-phosphate | cytosol | 3.2.2.4 | WP_028966069.1 | -
ADD: Adenine deaminase | Adenine + H+ + H2O => Hypoxanthine + Ammonium | cytosol | 3.5.4.2 | - | -
HXAND: Hypoxanthine dehydrogenase | H2O + Hypoxanthine + NAD+ => H+ + NADH + Xanthine | cytosol | 1.17.1.4 | WP_028965279.1 or WP_028967857.1 or WP_051273116.1 | -
XAND: Xanthine dehydrogenase | H2O + NAD+ + Xanthine => H+ + NADH + Urate | cytosol | 1.17.1.4 | WP_028965279.1 or WP_028967857.1 or WP_051273116.1 | -
XPPT: Xanthine phosphoribosyltransferase | 5-Phospho-alpha-D-ribose 1-diphosphate + Xanthine => Diphosphate + Xanthosine 5'-phosphate | cytosol | 2.4.2.8 | WP_028967038.1 | -
HXPRT: Hypoxanthine phosphoribosyltransferase (Hypoxanthine) | Hypoxanthine + 5-Phospho-alpha-D-ribose 1-diphosphate => IMP + Diphosphate | cytosol | 2.4.2.8 | WP_028967038.1 | -
ADPT: Adenine phosphoribosyltransferase | Adenine + 5-Phospho-alpha-D-ribose 1-diphosphate => AMP + Diphosphate | cytosol | 2.4.2.8 | WP_028965099.1 | -
ATPHs: ATP amine hydrolysis (spontaneous) | ATP + H+ + H2O => ITP + Ammonium | cytosol | 3.5.4.18 | none (spontaneous) | -
ADK4: Adentylate kinase (ITP) | AMP + ITP <=> ADP + IDP | cytosol | - | WP_028966603.1 | -
NTPP9: Nucleoside triphosphate pyrophosphorylase (itp) | H2O + ITP => H+ + IMP + Diphosphate | cytosol | 3.6.1.8 | WP_028967021.1 | -
CYTD: Cytidine deaminase | Cytidine + H+ + H2O => Ammonium + Uridine | cytosol | 3.5.4.5 | WP_028966690.1 | -
URIK2: Uridine kinase (GTP:Uridine) | GTP + Uridine => GDP + H+ + UMP | cytosol | 2.7.1.48 | - | -
UMPK: UMP kinase | ATP + UMP <=> ADP + UDP | cytosol | 2.7.4.4 | WP_028965400.1 or WP_028965849.1 | -
CYTK1: Cytidylate kinase (CMP) | ATP + CMP <=> ADP + CDP | cytosol | 2.7.4.25 | WP_028965400.1 or WP_028965849.1 | -
NDPK3: Nucleoside-diphosphate kinase (ATP:CDP) | ATP + CDP <=> ADP + CTP | cytosol | 2.7.4.6 | WP_022686546.1 | -
NTPP4: Nucleoside triphosphate pyrophosphorylase (ctp) | CTP + H2O => CMP + H+ + Diphosphate | cytosol | 3.6.1.8 | WP_028966827.1 | -
RNDR3: Ribonucleoside-diphosphate reductase (CDP) | CDP + Reduced thioredoxin => DCDP + H2O + Oxidized thioredoxin | cytosol | 1.17.4.1 | WP_028966059.1 | -
CYTK2: Cytidylate kinase (dCMP) | ATP + DCMP <=> ADP + DCDP | cytosol | 2.7.4.25 | WP_028965400.1 or WP_028965849.1 | -
NDPK7: Nucleoside-diphosphate kinase (ATP:dCDP) | ATP + DCDP <=> ADP + DCTP | cytosol | 2.7.4.6 | WP_022686546.1 | -
DCTPD: DCTP deaminase | DCTP + H+ + H2O => DUTP + Ammonium | cytosol | 3.5.4.13 | WP_028966986.1 | -
DUTPDP: DUTP diphosphatase | DUTP + H2O => DUMP + H+ + Diphosphate | cytosol | 3.6.1.23 | WP_028965924.1 | -
TMDS: Thymidylate synthase | DUMP + 5,10-Methylenetetrahydrofolate => 7,8-Dihydrofolate + DTMP | cytosol | 2.1.1.45 | WP_028965518.1 | -
DTMPK: DTMP kinase | ATP + DTMP <=> ADP + DTDP | cytosol | 2.7.4.9 | WP_028965824.1 | -
NDPK4: Nucleoside-diphosphate kinase (ATP:dTDP) | ATP + DTDP <=> ADP + DTTP | cytosol | 2.7.4.6 | WP_022686546.1 | -
NTPP7: Nucleoside triphosphate pyrophosphorylase (dttp) | DTTP + H2O => DTMP + H+ + Diphosphate | cytosol | 3.6.1.19 | WP_028966827.1 | -
URIDK2r: Uridylate kinase (dUMP) | ATP + DUMP <=> ADP + DUDP | cytosol | 2.7.4.9 | WP_028965849.1 | -
NDPK6: Nucleoside-diphosphate kinase (ATP:dUDP) | ATP + DUDP <=> ADP + DUTP | cytosol | 2.7.4.6 | WP_022686546.1 | -
NTPP3: Nucleoside triphosphate pyrophosphorylase (dctp) | DCTP + H2O => DCMP + H+ + Diphosphate | cytosol | 3.6.1.65 | WP_028966827.1 | -
DCYTD: Deoxycytidine deaminase | Deoxycytidine + H+ + H2O => Deoxyuridine + Ammonium | cytosol | 3.5.4.5 | WP_028966690.1 | -
DURIK1: Deoxyuridine kinase (ATP:Deoxyuridine) | ATP + Deoxyuridine => ADP + DUMP + H+ | cytosol | 2.7.1.21 | WP_028966107.1 | -
DGUNC: Diguanylate cyclase | 2 GTP => 2 Diphosphate + Cyclic diguanosine monophosphate | cytosol | - | WP_028965235.1 or WP_028966065.1 or WP_028966917.1 or WP_028966948.1 or WP_028967042.1 or WP_028967047.1 or WP_028967696.1 or WP_037488515.1 or WP_051272861.1 or WP_051273042.1 or WP_081668615.1 or WP_081668684.1 or WP_081668702.1 | -
GTPHs: GTP amine hydrolysis (spontaneous) | GTP + H+ + H2O => Ammonium + XTP | cytosol | - | none (spontaneous) | -
NTPP11: Nucleoside triphosphate pyrophosphorylase (xtp) | H2O + XTP => H+ + Diphosphate + Xanthosine 5'-phosphate | cytosol | 3.6.1.66 | WP_028967021.1 | -
GUAPRT: Guanine phosphoribosyltransferase | Guanine + 5-Phospho-alpha-D-ribose 1-diphosphate => GMP + Diphosphate | cytosol | 2.4.2.8 | WP_028967038.1 | -
GK1: Guanylate kinase (GMP:ATP) | ATP + GMP <=> ADP + GDP | cytosol | 2.7.4.8 | WP_028966711.1 | -
LDGUNPD: Linear diguanylate phosphodiesterase | H2O + 5-Phosphoguanylyl(3->5)guanosine => 2 GMP + H+ | cytosol | - | - | -
NDPK1: Nucleoside-diphosphate kinase (ATP:GDP) | ATP + GDP <=> ADP + GTP | cytosol | 2.7.4.6 | WP_022686546.1 | -
NDPK2: Nucleoside-diphosphate kinase (ATP:UDP) | ATP + UDP <=> ADP + UTP | cytosol | 2.7.4.6 | WP_022686546.1 | -
NTPP8: Nucleoside triphosphate pyrophosphorylase (utp) | H2O + UTP => H+ + Diphosphate + UMP | cytosol | 3.6.1.8 | WP_028966827.1 | -
RNTR4c: Ribonucleoside-triphosphate reductase (UTP) (flavodoxin) | UTP + Flavodoxin (reduced) - obsolete => DUTP + H2O + Flavodoxin (oxidized) - obsolete | cytosol | - | - | -
NNATr: Nicotinate-nucleotide adenylyltransferase | ATP + H+ + Nicotinate D-ribonucleotide <=> Deamino-NAD+ + Diphosphate | cytosol | 2.7.7.18 | WP_051273242.1 | -
NTPP2: Nucleoside triphosphate pyrophosphorylase (gtp) | GTP + H2O => GMP + H+ + Diphosphate | cytosol | 3.6.1.8 | WP_028966827.1 | -
NTPP6: Nucleoside triphosphate pyrophosphorylase (atp) | ATP + H2O => AMP + H+ + Diphosphate | cytosol | 3.6.1.8 | WP_028966827.1 | -
RNDR1: Ribonucleoside-diphosphate reductase (ADP) | ADP + Reduced thioredoxin => DADP + H2O + Oxidized thioredoxin | cytosol | 1.17.4.1 | WP_028966059.1 | -
DADK: Deoxyadenylate kinase | ATP + DAMP <=> ADP + DADP | cytosol | 2.7.4.3 | WP_028966603.1 or WP_028966997.1 | -
NDPK8: Nucleoside-diphosphate kinase (ATP:dADP) | ATP + DADP <=> ADP + DATP | cytosol | 2.7.4.6 | WP_022686546.1 | -
NTPP5: Nucleoside triphosphate pyrophosphorylase (datp) | DATP + H2O => DAMP + H+ + Diphosphate | cytosol | 3.6.1.19 | WP_028966827.1 | -
RNDR2: Ribonucleoside-diphosphate reductase (GDP) | GDP + Reduced thioredoxin => DGDP + H2O + Oxidized thioredoxin | cytosol | 1.17.4.1 | WP_028966059.1 | -
DGK1: Deoxyguanylate kinase (dGMP:ATP) | ATP + DGMP <=> ADP + DGDP | cytosol | 2.7.4.8 | WP_028966711.1 | -
NDPK5: Nucleoside-diphosphate kinase (ATP:dGDP) | ATP + DGDP <=> ADP + DGTP | cytosol | 2.7.4.6 | WP_022686546.1 | -
NTPP1: Nucleoside triphosphate pyrophosphorylase (dgtp) | DGTP + H2O => DGMP + H+ + Diphosphate | cytosol | 3.6.1.19 | WP_028966827.1 | -
NTPTP1: Nucleoside triphosphate tripolyhydrolase | DGTP + H2O => Deoxyguanosine + Inorganic triphosphate | cytosol | 3.1.5.1 | WP_028966892.1 | -
RNDR4: Ribonucleoside-diphosphate reductase (UDP) | Reduced thioredoxin + UDP => DUDP + H2O + Oxidized thioredoxin | cytosol | 1.17.4.1 | WP_028966059.1 | -
TMDK1: Thymidine kinase (ATP:thymidine) | ATP + Thymidine => ADP + DTMP + H+ | cytosol | 2.7.1.21 | WP_028966107.1 | -